Isomerases: intramolecular oxidoreductases (EC 5.3) in the metabolic network rhea_TRYB2 of Trypanosoma brucei brucei (strain 927/4 GUTat10.1)

- S-methyl-5-thioribose-1-phosphate isomerase: 5-(methylsulfanyl)-alpha-D-ribose 1-phosphate <=> 5-(methylsulfanyl)-D-ribulose 1-phosphate [generic compartment 1]. Genes: Tb11.01.2780. EC 5.3.1.23
